A KEGG organism pathway
Organism: Aeribacillus composti (Prokaryotes > Bacteria > Bacilli > Aeribacillus)
Projected from a reference pathway through KEGG orthologs, so not all of it need apply to this organism.

Reactions:
  Phosphatidate => CDP-diacylglycerol. CTP + Phosphatidate <=> Diphosphate + CDP-diacylglycerol (R01799, EC 2.7.7.41). Catalysed by phosphatidate cytidylyltransferase: RI196_10580.
  1,2-Diacyl-sn-glycerol => Phosphatidate. ATP + 1,2-Diacyl-sn-glycerol <=> ADP + Phosphatidate (R02240, EC 2.7.1.107). Catalysed by diacylglycerol kinase (ATP): RI196_15365, RI196_16645.
  sn-Glycero-3-phosphocholine => sn-Glycerol 3-phosphate + Choline. sn-Glycero-3-phosphocholine + H2O <=> Choline + sn-Glycerol 3-phosphate (R01030, EC 3.1.4.46). Catalysed by glycerophosphoryl diester phosphodiesterase: RI196_17840.
  sn-Glycerol 3-phosphate <=> Glycerone phosphate. sn-Glycerol 3-phosphate + NAD+ <=> Glycerone phosphate + NADH + H+ (R00842, EC 1.1.1.94). Catalysed by glycerol-3-phosphate dehydrogenase (NAD(P)+): RI196_11785.
  1-Acyl-sn-glycerol 3-phosphate => Phosphatidate. Phosphatidate + CoA <=> 1-Acyl-sn-glycerol 3-phosphate + Acyl-CoA (R02241, EC 2.3.1.51). Catalysed by 1-acyl-sn-glycerol-3-phosphate acyltransferase: RI196_11815, RI196_09625.
  sn-Glycerol 1-phosphate => Heptaprenylglyceryl phosphate. sn-Glycerol 1-phosphate + all-trans-Heptaprenyl diphosphate <=> Heptaprenylglyceryl phosphate + Diphosphate (R12699, EC 2.5.1.-). Catalysed by heptaprenylglyceryl phosphate synthase: RI196_16685.
  Heptaprenylglycerol => Diacetylheptaprenylglycerol. Heptaprenylglycerol + 2 Acetyl-CoA <=> Diacetylheptaprenylglycerol + 2 CoA (R12701, EC 2.3.1.-). Catalysed by heptaprenylglycerol acetyltransferase: RI196_03535.
  sn-Glycerol 3-phosphate <=> Glycerone phosphate. sn-Glycerol 3-phosphate + NADP+ <=> Glycerone phosphate + NADPH + H+ (R00844, EC 1.1.1.94). Catalysed by glycerol-3-phosphate dehydrogenase (NAD(P)+): RI196_11785.
  sn-Glycerol 3-phosphate <=> Glycerone phosphate. sn-Glycerol 3-phosphate + FAD <=> Glycerone phosphate + FADH2 (R00848, EC 1.1.5.3). Catalysed by glycerol-3-phosphate dehydrogenase: RI196_14935.
  sn-Glycerol 3-phosphate => CDP-glycerol. CTP + sn-Glycerol 3-phosphate <=> Diphosphate + CDP-glycerol (R00856, EC 2.7.7.39). Catalysed by glycerol-3-phosphate cytidylyltransferase: tagD (RI196_02655).
  sn-Glycerol 3-phosphate => 1-Acyl-sn-glycerol 3-phosphate. Acyl phosphate + sn-Glycerol 3-phosphate <=> 1-Acyl-sn-glycerol 3-phosphate + Orthophosphate (R12241, EC 2.3.1.275). Catalysed by acyl phosphate:glycerol-3-phosphate acyltransferase: plsY (RI196_09485).
  sn-Glycero-3-phosphoethanolamine => Ethanolamine + sn-Glycerol 3-phosphate. sn-Glycero-3-phosphoethanolamine + H2O <=> Ethanolamine + sn-Glycerol 3-phosphate (R01470, EC 3.1.4.46). Catalysed by glycerophosphoryl diester phosphodiesterase: RI196_17840.
  CDP-diacylglycerol => Phosphatidylglycerophosphate. CDP-diacylglycerol + sn-Glycerol 3-phosphate <=> CMP + Phosphatidylglycerophosphate (R01801, EC 2.7.8.5). Catalysed by CDP-diacylglycerol---glycerol-3-phosphate 3-phosphatidyltransferase: pgsA (RI196_10400).
  Phosphatidylglycerol => Cardiolipin. 2 Phosphatidylglycerol <=> Cardiolipin + Glycerol (R07390, EC 2.7.8.-). Catalysed by cardiolipin synthase A/B: cls (RI196_05470).

Other genes on the map:
  RI196_04865: alpha/beta hydrolase [K01048; EC 3.1.1.5]

The pathway described above: Glycerophospholipid metabolism - Aeribacillus composti
KEGG pathway acop00564
Class: Metabolism > Lipid metabolism
